Peptidoglycan recycling in Sulfuritalea hydrogenivorans sk43H

Class: Cell wall biogenesis. Proteins placed by automatic annotation (unreviewed entries).

Member: anhydro-N-acetylmuramic acid kinase (EC 2.7.1.170). Genes: anmK (SUTH_03117, W0SJR4)
  1,6-anhydro-N-acetyl-beta-muramate + ATP + H2O = N-acetyl-D-muramate 6-phosphate + ADP + H(+) [RHEA:24952]
Member: UDP-N-acetylmuramate L-alanyl-gamma-D-glutamyl-meso-2,6-diaminoheptanedioate ligase (EC 6.3.2.45). Genes: mpl (SUTH_03331, W0SJX6)
  UDP-N-acetyl-alpha-D-muramate + L-alanyl-gamma-D-glutamyl-meso-2,6-diaminopimelate + ATP = UDP-N-acetyl-alpha-D-muramoyl-L-alanyl-gamma-D-glutamyl-meso-2,6-diaminopimelate + ADP + phosphate + H(+) [RHEA:29563]
Other members. Genes: nagZ (SUTH_02181, W0SG18)
